Organism: Lepeophtheirus salmonis. Proteins placed by automatic annotation (unreviewed entries).

Other members. Genes: LSAA_11184 (A0A7R8D0F6), LSAA_14084 (A0A7R8HDF3)

Pathway: protein sumoylation (protein modification) in Lepeophtheirus salmonis.
